Organism: Rhizobium aethiopicum. Proteins placed by automatic annotation (unreviewed entries).

Sub-pathway: sirohydrochlorin from precorrin-2
Step 1 of 1: precorrin-2 dehydrogenase (EC 1.3.1.76). Genes: GGD53_002833 (A0A7W6Q7V1)
  precorrin-2 + NAD(+) = sirohydrochlorin + NADH + 2 H(+) [RHEA:15613]

Not placed at a step:
Other members. Genes: GGD53_003604 (A0A7W6MJR9)

Pathway: siroheme biosynthesis (porphyrin-containing compound metabolism) in Rhizobium aethiopicum.
